Organism: Corvus brachyrhynchos. Proteins placed by automatic annotation (unreviewed entries).

Other members. Genes: N302_15813 (A0A091EWY6), N302_14090 (A0A091FG80)

Pathway: protein neddylation (protein modification) in Corvus brachyrhynchos.
